Cell wall organisation > cutin and suberin > cuticular lipid formation > monoacylglyceryl ester monomer biosynthesis > cutin sn-glycerol-3-phosphate acyltransferase
Cenchrus purpureus, MapMan bin assignment (PLAZA 5.0)

Identifier: 21.9.1.5.1
Parent bin: Cell wall organisation > cutin and suberin > cuticular lipid formation > monoacylglyceryl ester monomer biosynthesis

Genes assigned to this bin (1):
- GWHGAORA045490
